Organism: Rattus norvegicus (translated from human by orthology)
Evidence: text mining, prediction, high-throughput screens or automatic expansion of pathway diagrams; not curated as such by hand

Text-mined or predicted regulation:
- Transcription factors without a cited paper, each regulates transcription of [this gene product]: A0A8I5ZMQ8, Fos, Tfap2c [PAZAR, DoRothEA confidence D]; A6HTZ6, Yy1 [ENCODE-proximal]; A6JIQ4, Hbp1, Irf1, Srebf1 [ReMap, DoRothEA confidence D]; Egr1 [PAZAR, ReMap, DoRothEA confidence B]

Target: A0A8I6G8N1
Identifier: A0A8I6G8N1